Organism: Dioscorea dumetorum
Source: MapMan bin assignment (PLAZA 5.0)

Genes assigned to this bin (1):
- DDU256G0687

MapMan bin: Multi-process regulation > TOR (Target Of Rapamycin) signalling > TORC complex > regulatory component LST8
Identifier: 27.10.1.3
Parent bin: Multi-process regulation > TOR (Target Of Rapamycin) signalling > TORC complex
